Organism: Physcomitrium patens
Source: MapMan bin assignment (PLAZA 5.0)

Genes assigned to this bin (1):
- LOC112291174 (sm-like protein LSM4)

MapMan bin: RNA processing > pre-mRNA splicing > U6-associated LSm accessory ribonucleoprotein complex > component LSm4
Identifier: 16.2.3.4
Parent bin: RNA processing > pre-mRNA splicing > U6-associated LSm accessory ribonucleoprotein complex
